Organism: Granulicella tundricola MP5ACTX9. Proteins placed by automatic annotation (unreviewed entries).

Sub-pathway: GMP from XMP (L-Gln route)
Step 1 of 1: GMP synthase (glutamine-hydrolyzing) (EC 6.3.5.2). Genes: guaA (AciX9_2114, E8X1Z7)
  XMP + L-glutamine + ATP + H2O = GMP + L-glutamate + AMP + diphosphate + 2 H(+) [RHEA:11680]

Pathway: GMP biosynthesis (purine metabolism) in Granulicella tundricola MP5ACTX9.
